Organism: Durio zibethinus
Source: MapMan bin assignment (PLAZA 5.0)

Genes assigned to this bin (5):
Duzib068G0701, Duzib068G0769, Duzib084G1318, Duzib205G1173, Duzib205G1697

MapMan bin: Chromatin organisation > post-translational histone modification > histone lysine methylation > class-I histone methyltransferase activities > PRC2 histone methylation complex > VRN/FIS/EMF core subcomplexes > component EMF2/VRN2/FIS2
Identifier: 12.3.3.2.1.1.3
Parent bin: Chromatin organisation > post-translational histone modification > histone lysine methylation > class-I histone methyltransferase activities > PRC2 histone methylation complex > VRN/FIS/EMF core subcomplexes
